Organism: Sphingomonas dokdonensis. Proteins placed by automatic annotation (unreviewed entries).

Sub-pathway: 5-phospho-alpha-D-ribose 1-diphosphate from D-ribose 5-phosphate (route I)
Step 1 of 1: ribose-phosphate diphosphokinase (EC 2.7.6.1). Genes: prs (SPDO_14080, A0A245ZNT5)
  D-ribose 5-phosphate + ATP = 5-phospho-alpha-D-ribose 1-diphosphate + AMP + H(+) [RHEA:15609]

Pathway: 5-phospho-alpha-D-ribose 1-diphosphate biosynthesis (metabolic intermediate biosynthesis) in Sphingomonas dokdonensis.
